Sphingomonas glaciei S8-45

Carbohydrate-active enzymes of this genome, by CAZy family (locus or protein name [GenBank protein]).
Taxonomy ID: 2938948
Lineage: cellular organisms; Bacteria; Pseudomonadati; Pseudomonadota; Alphaproteobacteria; Sphingomonadales; Sphingomonadaceae; Sphingomonas
Glycoside Hydrolases (GH) in 20 proteins; GlycosylTransferases (GT) in 37 proteins

GH1 (3): M1K48_08470 [UUR06989.1]; M1K48_05830 [UUR09134.1]; M1K48_06630 [UUR09280.1]
GH3 (1): M1K48_12775 (NagZ) [UUR07788.1]
GH13 (2): M1K48_06730 [UUR09300.1]; M1K48_06725 [UUR09299.1]
GH15 (1): M1K48_06790 [UUR09312.1]
GH23 (2): M1K48_04800 [UUR08951.1]; M1K48_02525 [UUR08537.1]
GH43 (3): M1K48_06660 (fragment) [UUR09286.1]; M1K48_06655 [UUR09285.1]; M1K48_06665 [UUR09287.1]
GH74 (2): M1K48_08370 [UUR06971.1]; M1K48_08360 [UUR06969.1]
GH97 (1): M1K48_06735 [UUR09301.1]
GH102 (1): M1K48_05655 [UUR09103.1]
GH103 (1): M1K48_03230 [UUR08664.1]
GH108 (1): M1K48_08015 [UUR06905.1]
GH171 (1): M1K48_02475 [UUR08529.1]
GHnc (1): M1K48_07980 [UUR06898.1]
GT1 (1): M1K48_03970 (fragment) [UUR08800.1]
GT2 (12): M1K48_03185 [UUR08657.1]; M1K48_04685 [UUR08929.1]; M1K48_01885 [UUR08421.1]; M1K48_00635 [UUR08188.1]; M1K48_08210 [UUR06941.1]; M1K48_00080 [UUR09498.1]; M1K48_03220 [UUR08663.1]; M1K48_00780 [UUR08216.1]; M1K48_00205 [UUR08110.1]; M1K48_11375 [UUR07531.1]; M1K48_00120 [UUR08094.1]; M1K48_00070 [UUR08086.1]
GT4 (12): M1K48_08275 [UUR06954.1]; M1K48_08205 [UUR06940.1]; M1K48_13020 [UUR07835.1]; M1K48_00010 [UUR08074.1]; M1K48_00085 [UUR08088.1]; M1K48_01865 [UUR08417.1]; M1K48_03700 [UUR08749.1]; M1K48_00140 [UUR08097.1]; M1K48_08465 (GlF) [UUR06988.1]; M1K48_01875 [UUR08419.1]; M1K48_00200 [UUR08109.1]; M1K48_00215 [UUR08112.1]
GT20 (1): M1K48_06795 [UUR09313.1]
GT26 (1): M1K48_08335 [UUR06964.1]
GT28 (1): M1K48_12605 (MurG) [UUR07756.1]
GT51 (3): M1K48_13395 [UUR07902.1]; M1K48_12670 [UUR07768.1]; M1K48_10050 [UUR09456.1]
GT107 (1): M1K48_00165 [UUR08102.1]
GT119 (2): M1K48_02115 (RodA) [UUR08464.1]; M1K48_12600 [UUR07755.1]
GT122 (1): M1K48_01850 [UUR08414.1]
GTnc (2): M1K48_11320 [UUR07520.1]; M1K48_00210 [UUR08111.1]